One subsystem of EMBL GEMs Desulfovibrio alcoholivorans DSM 5433, a genome-scale metabolic model of Desulfovibrio alcoholivorans DSM 5433: 7 reactions and 16 genes.
The model file names no subsystems; reactions are grouped by the subsystem or pathway that their identifiers have in BiGG, VMH, KEGG or MetaCyc, so a group may be only a fragment of its pathway.

- L-Alanine ⇌ D-Alanine in the cytosol. Alanine racemase (EC 5.1.1.1), encoded by WP_029459872.1.
- 2-Oxoglutarate + L-Alanine ⇌ L-Glutamate + Pyruvate in the cytosol. L-alanine transaminase (EC 2.6.1.2), encoded by WP_029456794.1 or WP_029457746.1 or WP_029458624.1 or WP_029460826.1 or WP_084158712.1.
- 2-Oxoglutarate + L-Aspartate ⇌ L-Glutamate + Oxaloacetate in the cytosol. Aspartate transaminase (EC 2.6.1.1), encoded by WP_029457085.1 or WP_029457450.1 or WP_029457746.1 or WP_029459734.1 or WP_029460021.1 or WP_084158712.1.
- L-Asparagine + H2O → L-Aspartate + Ammonium in the cytosol. L-asparaginase (EC 3.5.1.38), encoded by WP_029459654.1.
- L-Aspartate + ATP + L-Glutamine + H2O → AMP + L-Asparagine + L-Glutamate + H+ + Diphosphate in the cytosol. Asparagine synthase (glutamine-hydrolysing) (EC 6.3.5.4), encoded by WP_029457170.1 or WP_029457267.1.
- L-Aspartate + H2O + O2 → Hydrogen peroxide + Ammonium + Oxaloacetate in the cytosol. L-aspartate oxidase (EC 1.4.3.2), encoded by WP_029459868.1 or WP_029459980.1.
- L-Aspartate → Fumarate + Ammonium in the cytosol. L-aspartase (EC 4.3.1.1), encoded by WP_043786418.1.

Subsystem: Alanine and Aspartate Metabolism